N-acetylmuramate degradation in Aureitalea marina

Class: Amino-sugar metabolism. Proteins placed by automatic annotation (unreviewed entries).

Member: N-acetylmuramic acid 6-phosphate etherase (EC 4.2.1.126). Genes: murQ (BST85_03065, A0A2S7KN58)
  N-acetyl-D-muramate 6-phosphate + H2O = N-acetyl-D-glucosamine 6-phosphate + (R)-lactate [RHEA:26410]
